Photosynthesis > photophosphorylation > photosystem II > PS-II complex > reaction center complex > cytochrome b559 heterodimer > component alpha/PsbE
Helianthus annuus, MapMan bin assignment (PLAZA 5.0)

Identifier: 1.1.1.2.1.5.1
Parent bin: Photosynthesis > photophosphorylation > photosystem II > PS-II complex > reaction center complex > cytochrome b559 heterodimer

Genes assigned to this bin (11):
HanXRQChr00c0339g0573811, HanXRQChr01g0012651, HanXRQChr01g0020331, HanXRQChr10g0283581, HanXRQChr10g0284271, HanXRQChr10g0289291, HanXRQChr10g0318171, HanXRQChr11g0326851, HanXRQChr11g0345181, HanXRQChr16g0529011, HanXRQCPg0580061
